One subsystem of 28045.6 (emmamglass/ProbioticsAndWomensHealth), a genome-scale metabolic model of Mycobacterium celatum: 7 reactions and 8 genes.
The model file names no subsystems; reactions are grouped by the subsystem or pathway that their identifiers have in BiGG, VMH, KEGG or MetaCyc, so a group may be only a fragment of its pathway.
The model names genes by KEGG entries, such as mnv:MNVI_10280. These are probably homologs, not this organism's own genes.

reaction | equation | compartment | EC | gene rule | PMID
rxn07689 | (+)-7-Isojasmonic acid CoA + Acetyl-CoA <=> 3-Oxo-OPC4-CoA + CoA | cytosol | 2.3.1.16 | mnv:MNVI_10280 or mpa:MAP_2897c or mxe:MYXE_07010 or mnv:MNVI_09750 or mxe:MYXE_14500 | -
rxn07681 | OPC6-CoA + Acetyl-CoA <=> 3-Oxo-OPC8-CoA + CoA | cytosol | 2.3.1.16 | mnv:MNVI_10280 or mpa:MAP_2897c or mxe:MYXE_07010 or mnv:MNVI_09750 or mxe:MYXE_14500 | -
rxn07685 | OPC4-CoA + Acetyl-CoA <=> 3-Oxo-OPC6-CoA + CoA | cytosol | 2.3.1.16 | mnv:MNVI_10280 or mpa:MAP_2897c or mxe:MYXE_07010 or mnv:MNVI_09750 or mxe:MYXE_14500 | -
rxn07686 | FAD + OPC4-CoA <=> trans-2-Enoyl-OPC4-CoA + FADH2 | cytosol | 1.3.3.6 | mnv:MNVI_00420 or cdo:CDOO_09020 | -
rxn07678 | OPC8-CoA + FAD <=> trans-2-Enoyl-OPC8-CoA + FADH2 | cytosol | 1.3.3.6 | mnv:MNVI_00420 or cdo:CDOO_09020 | -
rxn07682 | FAD + OPC6-CoA <=> trans-2-Enoyl-OPC6-CoA + FADH2 | cytosol | 1.3.3.6 | mnv:MNVI_00420 or cdo:CDOO_09020 | -
S-adenosyl-L-methionine:jasmonate O-methyltransferase | Jasmonate + S-Adenosyl-L-methionine <=> Methyl jasmonate + S-Adenosyl-homocysteine | cytosol | 2.1.1.141 | syg:sync_1445 | -

Genes: mnv:MNVI_10280, mpa:MAP_2897c, mxe:MYXE_07010, mnv:MNVI_09750, mxe:MYXE_14500, mnv:MNVI_00420, cdo:CDOO_09020, syg:sync_1445

Subsystem: alpha-Linolenic acid metabolism